# Protein homeostasis > ubiquitin-proteasome system > ubiquitin-fold protein deconjugation > ubiquitin deconjugation > OTU deubiquitinase activities > deubiquitinase (OTU2)

Organism: Chenopodium quinoa
Source: MapMan bin assignment (PLAZA 5.0)

Genes assigned to this bin (2):
- LOC110720961 (ubiquitin thioesterase OTU1-like)
- AUR62015764

Identifier: 19.2.3.1.2.2
Parent bin: Protein homeostasis > ubiquitin-proteasome system > ubiquitin-fold protein deconjugation > ubiquitin deconjugation > OTU deubiquitinase activities
